AGORA2 Neisseria flavescens NRL30031 H210: Cholesterol metabolism
Organism: Neisseria flavescens NRL30031 H210
5 reactions and 7 genes.
Reactions are grouped by the subsystem they have in other AGORA2 strains.

reaction | equation | compartment | EC | gene rule | PMID
Dimethylallyltranstransferase | Dimethylallyl diphosphate + Isopentenyl diphosphate -> Geranyl diphosphate + Diphosphate | cytoplasm | 2.5.1.1 | (NEIFLAOT_RS04245 or ispB) and unknown gene and NEIFLAOT_RS07645 and unknown gene | -
Geranyltranstransferase | Geranyl diphosphate + Isopentenyl diphosphate -> Farnesyl diphosphate + Diphosphate | cytoplasm | 2.5.1.10 | (NEIFLAOT_RS07645 and unknown genes and (NEIFLAOT_RS04245 or ispB)) or NEIFLAOT_RS07645 | -
Farnesyltranstransferase | Farnesyl diphosphate + Isopentenyl diphosphate -> 2-trans,6-trans,10-trans-geranylgeranyl diphosphate(3-) + Diphosphate | cytoplasm | 2.5.1.29 | NEIFLAOT_RS04245 or ispB or NEIFLAOT_RS06420 or NEIFLAOT_RS10455 | -
Farnesyltranstransferase (Trans, Trans, Cis-Geranylgeranyl Diphosphate-Generating) | Farnesyl diphosphate + Isopentenyl diphosphate -> Diphosphate + trans,trans,cis-Geranylgeranyl diphosphate | cytoplasm | 2.5.1.- | NEIFLAOT_RS08720 | -
Squalene epoxidase (nad[c]) | H+ + NADH + O2 + squalene -> (S)-2,3-epoxysqualene + H2O + NAD+ | cytoplasm | - | FAH67_RS04835 | -